EMBL GEMs Shewanella violacea DSS12: Carbohydrates and related molecules
Organism: Shewanella violacea DSS12
3 reactions and 1 gene.
The model file names no subsystems; reactions are grouped by the subsystem or pathway that their identifiers have in BiGG, VMH, KEGG or MetaCyc, so a group may be only a fragment of its pathway.

- 2 Glyoxylate + H+ → CO2 + 2 Hydroxy 3 oxopropanoate in the cytosol. Glyoxalate carboligase (EC 4.1.1.47), no gene assigned.
- (R)-Glycerate + NAD+ ⇌ H+ + NADH + 2 Hydroxy 3 oxopropanoate in the cytosol. 2 hydroxy 3 oxopropionate reductase  NAD (EC 1.1.1, 1.1.1.60), encoded by WP_013051813.1.
- ATP + 2-Inosose → ADP + Dihydroxyacetone phosphate + 2 H+ + Malonate semialdehyde in the cytosol. Inositol catabolic reactions  lumped, no gene assigned.